# Hippo signaling pathway - multiple species - Zygotorulaspora mrakii
KEGG pathway zmk04392
Organism: Zygotorulaspora mrakii (Eukaryotes > Fungi > Ascomycetes > Saccharomycetes)
Genes are placed on KEGG's reference pathway by orthology. The organism may not use every step.
Only part of this genome's gene assignments is listed here.
Class: Environmental Information Processing > Signal transduction

## Interactions and regulation (reference wiring, genes placed by orthology)
  HG535_0C02610 [CDC15] activates HG535_0D02250 [MOB1] by phosphorylation.

## Genes
  HG535_0G00540: uncharacterized protein [K02218; EC 2.7.11.1]
  HG535_0D03600: uncharacterized protein [K04409; EC 2.7.11.1]
  HG535_0C02610: uncharacterized protein [K06683; EC 2.7.11.1]
  HG535_0D02250: uncharacterized protein [K06685]
